5-phospho-alpha-D-ribose 1-diphosphate biosynthesis in Microbacterium pygmaeum

Class: Metabolic intermediate biosynthesis. Proteins placed by automatic annotation (unreviewed entries).

Sub-pathway: 5-phospho-alpha-D-ribose 1-diphosphate from D-ribose 5-phosphate (route I)
Step 1 of 1: ribose-phosphate diphosphokinase (EC 2.7.6.1). Genes: prs (SAMN04489810_1922, A0A1G7Z1B5)
  D-ribose 5-phosphate + ATP = 5-phospho-alpha-D-ribose 1-diphosphate + AMP + H(+) [RHEA:15609]
